A KEGG organism pathway
Organism: Micromonospora ureilytica DB10_83 (Prokaryotes > Bacteria > Actinomycetota > Micromonosporales)
Derived from the reference map by orthology, which does not show that the pathway is active here.
Only part of this genome's gene assignments is listed here.

Reactions:
  L-Threonine => 2-Oxobutanoate. L-Threonine <=> 2-Oxobutanoate + Ammonia (R00996, EC 4.3.1.19). Catalysed by threonine dehydratase: ilvA (ACSTAZ_04500).

This pathway is Valine, leucine and isoleucine biosynthesis - Micromonospora ureilytica DB10_83.
KEGG pathway mue00290
Class: Metabolism > Amino acid metabolism

Modules complete in this genome:
  Isoleucine biosynthesis, threonine => 2-oxobutanoate => isoleucine (M00570)
